L-lysine biosynthesis via AAA pathway in Pisolithus microcarpus 441

Class: Amino-acid biosynthesis. Proteins placed by automatic annotation (unreviewed entries).

Sub-pathway: L-alpha-aminoadipate from 2-oxoglutarate
Step 1 of 5: homocitrate synthase (EC 2.3.3.14). Genes: PISMIDRAFT_671765 (A0A0C9ZUW4)
  acetyl-CoA + 2-oxoglutarate + H2O = (2R)-homocitrate + CoA + H(+) [RHEA:12929]
Step 3 of 5: homoaconitate hydratase (EC 4.2.1.36). Genes: PISMIDRAFT_7339 (A0A0D0A3D8)
  (2R,3S)-homoisocitrate = cis-homoaconitate + H2O [RHEA:15485]

Sub-pathway: L-lysine from L-alpha-aminoadipate (fungal route)
Step 1 of 3: L-2-aminoadipate reductase (EC 1.2.1.95); L-aminoadipate-semialdehyde dehydrogenase (EC 1.2.1.31). Genes: PISMIDRAFT_14094 (A0A0C9YY19)
  (S)-2-amino-6-oxohexanoate + AMP + diphosphate + NADP(+) = L-2-aminoadipate + NADPH + ATP + H(+) [RHEA:46936]
  (S)-2-amino-6-oxohexanoate + NADP(+) + H2O = L-2-aminoadipate + NADPH + 2 H(+) [RHEA:12304]
  (S)-2-amino-6-oxohexanoate + NAD(+) + H2O = L-2-aminoadipate + NADH + 2 H(+) [RHEA:12308]
Step 3 of 3: saccharopine dehydrogenase (NAD(+), L-lysine-forming) (EC 1.5.1.7). Genes: PISMIDRAFT_672990 (A0A0C9YUR9), PISMIDRAFT_90752 (A0A0C9ZRE9)
  L-saccharopine + NAD(+) + H2O = L-lysine + 2-oxoglutarate + NADH + H(+) [RHEA:12440]
